Organism: Lonicera japonica
Source: MapMan bin assignment (PLAZA 5.0)

Genes assigned to this bin (5):
Lj1A1154G40, Lj5C170G20, Lj7C527G9, Lj9A409G88, Lj9C571G3

MapMan bin: Vesicle trafficking > post-Golgi trafficking > coat protein recruiting > ARF-GTPase guanyl-nucleotide exchange > ARF-GEF factor (BIG)
Identifier: 22.3.2.2.2
Parent bin: Vesicle trafficking > post-Golgi trafficking > coat protein recruiting > ARF-GTPase guanyl-nucleotide exchange
